One subsystem of panAsp_v1 (panAsp-GEM), a genome-scale metabolic model of Aspergillus oryzae: 17 reactions.

Boundary reactions, cytoplasm, leaves the system: alpha-D-glucose 6-phosphate; beta-D-glucose 6-phosphate; beta-D-fructofuranose 6-phosphate; D-ribose 5-phosphate; D-erythrose 4-phosphate; D-glyceraldehyde 3-phosphate; glycerone phosphate; 3-phospho-D-glycerate; phosphoenolpyruvate; pyruvate; acetyl-CoA; 2-oxoglutarate; oxaloacetate.
Boundary reactions, mitochondrion, leaves the system: acetyl-CoA; 2-oxoglutarate; succinyl-CoA; oxaloacetate.

Subsystem: Drain reactions (Biosynthetic precursors)